DUMP biosynthesis in Providencia stuartii

Class: Pyrimidine metabolism. Proteins placed by automatic annotation (unreviewed entries).

Sub-pathway: dUMP from dCTP (dUTP route)
Step 1 of 2: dCTP deaminase (EC 3.5.4.13). Genes: dcd (A3Q29_01275, A0A1S1HUX9)
  dCTP + H2O + H(+) = dUTP + NH4(+) [RHEA:22680]
Step 2 of 2: dUTP diphosphatase (EC 3.6.1.23). Genes: dut (A3Q29_10675, A0A1S1HKK8)
  dUTP + H2O = dUMP + diphosphate + H(+) [RHEA:10248]
